FRMPD4
Organism: Homo sapiens
Evidence: text mining, prediction, high-throughput screens or automatic expansion of pathway diagrams; not curated as such by hand
Identifier: Q14CM0
Protein name: FERM and PDZ domain-containing protein 4

Text-mined or predicted regulation:
1. Transcription factors without a cited paper, each regulates transcription of FRMPD4: CTCF, EGR1, FOXA1, GATA2, GATA3, MITF, STAT1, TFAP2C, TP53, VDR [PAZAR, DoRothEA confidence D]; FOXP1 [HOCOMOCO, PAZAR, DoRothEA confidence C]